Organism: Mesorhizobium atlanticum. Proteins placed by automatic annotation (unreviewed entries).

Sub-pathway: 5-phospho-alpha-D-ribose 1-diphosphate from D-ribose 5-phosphate (route I)
Step 1 of 1: ribose-phosphate diphosphokinase (EC 2.7.6.1). Genes: prs (DPM35_08340, A0A330GVU4)
  D-ribose 5-phosphate + ATP = 5-phospho-alpha-D-ribose 1-diphosphate + AMP + H(+) [RHEA:15609]

Sub-pathway: 5-phospho-alpha-D-ribose 1-diphosphate from D-ribose 5-phosphate (route II)
Step 3 of 3: ribose 1,5-bisphosphate phosphokinase (EC 2.7.4.23). Genes: phnN (DPM35_20585, A0A330GPY2)
  alpha-D-ribose 1,5-bisphosphate + ATP = 5-phospho-alpha-D-ribose 1-diphosphate + ADP [RHEA:20109]

Not placed at a step:
Member: phosphopentomutase (EC 5.4.2.7). Genes: deoB (DPM35_14350, A0A330GQZ1)
  alpha-D-ribose 1-phosphate = D-ribose 5-phosphate [RHEA:18793]
  2-deoxy-alpha-D-ribose 1-phosphate = 2-deoxy-D-ribose 5-phosphate [RHEA:27658]

Pathway: 5-phospho-alpha-D-ribose 1-diphosphate biosynthesis (metabolic intermediate biosynthesis) in Mesorhizobium atlanticum.
